# Glycosphingolipid biosynthesis - lacto and neolacto series - Hetaerina americana (American ruby spot damselfly)
KEGG pathway hamr00601
Organism: Hetaerina americana (American ruby spot damselfly) (Eukaryotes > Animals > Insects > other Insecta)
Projected from a reference pathway through KEGG orthologs, so not all of it need apply to this organism.
Class: Metabolism > Glycan biosynthesis and metabolism

Reactions:
* Lc3Cer => Lc4Cer. UDP-D-galactose + Lc3Cer <=> UDP + Lc4Cer (R06006, EC 2.4.1.86). Catalysed by beta-1,3-galactosyltransferase 1: 139693935; beta-1,3-galactosyltransferase 2: 139690641.
* Lc4Cer => IV2Fuc-Lc4Cer. GDP-L-fucose + Lc4Cer <=> GDP + IV2Fuc-Lc4Cer (R06156, EC 2.4.1.69). Catalysed by galactoside 2-L-fucosyltransferase 1/2: 139693475, 139693513, 139693821, 139695213, 139695451, 139695452, 139695453, 139695457, 139695458, 139698606.
* (Gal)3 (Glc)1 (GlcNAc)1 (Cer)1 => Type IB glycolipid. GDP-L-fucose + G00038 <=> GDP + Type IB glycolipid (R06170, EC 2.4.1.69). Catalysed by galactoside 2-L-fucosyltransferase 1/2: 139693475, 139693513, 139693821, 139695213, 139695451, 139695452, 139695453, 139695457, 139695458, 139698606.
* nLc6Cer => VI2Fuc-nLc6. GDP-L-fucose + nLc6Cer <=> GDP + VI2Fuc-nLc6 (R06035, EC 2.4.1.69). Catalysed by galactoside 2-L-fucosyltransferase 1/2: 139693475, 139693513, 139693821, 139695213, 139695451, 139695452, 139695453, 139695457, 139695458, 139698606.
* IV3Gala-nLc4-Cer => Type II B antigen. GDP-L-fucose + IV3Gala-nLc4-Cer <=> GDP + Type II B antigen (R06027, EC 2.4.1.-). Catalysed by galactoside 2-L-fucosyltransferase 1/2: 139693475, 139693513, 139693821, 139695213, 139695451, 139695452, 139695453, 139695457, 139695458, 139698606.
* Paragloboside => IV2Fuc-nLc4Cer. GDP-L-fucose + Paragloboside <=> GDP + IV2Fuc-nLc4Cer (R06024, EC 2.4.1.69). Catalysed by galactoside 2-L-fucosyltransferase 1/2: 139693475, 139693513, 139693821, 139695213, 139695451, 139695452, 139695453, 139695457, 139695458, 139698606.
* Paragloboside => IV4Gala-nLc4-Cer. UDP-D-galactose + Paragloboside <=> UDP + IV4Gala-nLc4-Cer (R11375, EC 2.4.1.228). Catalysed by lactosylceramide 4-alpha-galactosyltransferase: 139697516.
* Gal-TypeIIA glycolipid => Type IIIH glycolipid. GDP-L-fucose + Gal-TypeIIA glycolipid <=> GDP + Type IIIH glycolipid (R06031, EC 2.4.1.69). Catalysed by galactoside 2-L-fucosyltransferase 1/2: 139693475, 139693513, 139693821, 139695213, 139695451, 139695452, 139695453, 139695457, 139695458, 139698606.
* (Gal)4 (GalNAc)1 (Glc)1 (GlcNAc)2 (LFuc)1 (Cer)1 => (Gal)4 (GalNAc)1 (Glc)1 (GlcNAc)2 (LFuc)2 (Cer)1. GDP-L-fucose + G00073 <=> GDP + G00074 (R06041, EC 2.4.1.69). Catalysed by galactoside 2-L-fucosyltransferase 1/2: 139693475, 139693513, 139693821, 139695213, 139695451, 139695452, 139695453, 139695457, 139695458, 139698606.
* GDP-L-fucose + iso-nLc8Cer <=> GDP + Monofucosyllactoisooctaosylceramide (R06085, EC 2.4.1.69). Catalysed by galactoside 2-L-fucosyltransferase 1/2: 139693475, 139693513, 139693821, 139695213, 139695451, 139695452, 139695453, 139695457, 139695458, 139698606.
* GDP-L-fucose + Monofucosyllactoisooctaosylceramide <=> GDP + G00079 (R06086, EC 2.4.1.69). Catalysed by galactoside 2-L-fucosyltransferase 1/2: 139693475, 139693513, 139693821, 139695213, 139695451, 139695452, 139695453, 139695457, 139695458, 139698606.
* GDP-L-fucose + iso-nLc8Cer <=> GDP + Monofucosyllactoisooctaosylceramide (R06089, EC 2.4.1.69). Catalysed by galactoside 2-L-fucosyltransferase 1/2: 139693475, 139693513, 139693821, 139695213, 139695451, 139695452, 139695453, 139695457, 139695458, 139698606.
* GDP-L-fucose + Monofucosyllactoisooctaosylceramide <=> GDP + G00079 (R06090, EC 2.4.1.69). Catalysed by galactoside 2-L-fucosyltransferase 1/2: 139693475, 139693513, 139693821, 139695213, 139695451, 139695452, 139695453, 139695457, 139695458, 139698606.
